Organism: Pisum sativum
Source: MapMan bin assignment (PLAZA 5.0)

Genes assigned to this bin (1):
- Psat4g034160

MapMan bin: RNA processing > mRNA silencing > transacting siRNA pathway > DRB4-DRB7.1 dsRNA-binding regulator complex > component DRB7
Identifier: 16.9.1.4.2
Parent bin: RNA processing > mRNA silencing > transacting siRNA pathway > DRB4-DRB7.1 dsRNA-binding regulator complex
